Pathway: Glycine, serine and threonine metabolism - Colossoma macropomum (tambaqui)
KEGG pathway cmao00260
Organism: Colossoma macropomum (tambaqui) (Eukaryotes > Animals > Fishes > Characiformes)
The steps and any description are KEGG's general ones. This genome's genes are matched to them by orthology.
Class: Metabolism > Amino acid metabolism

Serine is derived from 3-phospho-D-glycerate, an intermediate of glycolysis, and glycine is derived from serine. Threonine is an essential amino acid, which animals cannot synthesize. In bacteria and plants, threonine is derived from aspartate.

Serine biosynthesis, glycerate-3P => serine (module M00020, complete in this genome):
1) 3-Phospho-D-glycerate <=> 3-Phosphonooxypyruvate. 3-Phospho-D-glycerate + NAD+ <=> 3-Phosphonooxypyruvate + NADH + H+ (R01513, EC 1.1.1.95). Catalysed by D-3-phosphoglycerate dehydrogenase / 2-oxoglutarate reductase: phgdh (118807050).
2) 3-Phosphonooxypyruvate <=> O-Phospho-L-serine. O-Phospho-L-serine + 2-Oxoglutarate <=> 3-Phosphonooxypyruvate + L-Glutamate (R04173, EC 2.6.1.52). Catalysed by phosphoserine aminotransferase: psat1 (118826893).
3) O-Phospho-L-serine => L-Serine. O-Phospho-L-serine + H2O <=> L-Serine + Orthophosphate (R00582, EC 3.1.3.3). Catalysed by phosphoserine phosphatase: psph (118797294).

Betaine biosynthesis, choline => betaine (module M00555, complete in this genome):
1) Choline => Betaine aldehyde. Choline + Acceptor <=> Betaine aldehyde + Reduced acceptor (R01025, EC 1.1.99.1). Catalysed by choline dehydrogenase: chdh (118813384).
2) Betaine aldehyde => Betaine. Betaine aldehyde + NAD+ + H2O <=> Betaine + NADH + 2 H+ (R02565, EC 1.2.1.8). Catalysed by aldehyde dehydrogenase family 7 member A1: aldh7a1 (118824520). Alternatively: Betaine aldehyde + NADP+ + H2O <=> Betaine + NADPH + 2 H+ (R02566, EC 1.2.1.8). Catalysed by aldehyde dehydrogenase family 7 member A1: aldh7a1.

Glycine cleavage system (module M00621, complete in this genome):
1) Glycine + Lipoylprotein <=> [Protein]-S8-aminomethyldihydrolipoyllysine + CO2 (R03425, EC 1.4.4.2). Catalysed by glycine cleavage system P protein (glycine dehydrogenase): gldc (118826940).
2) [Protein]-S8-aminomethyldihydrolipoyllysine + Tetrahydrofolate <=> Dihydrolipoylprotein + 5,10-Methylenetetrahydrofolate + Ammonia (R04125, EC 2.1.2.10). Catalysed by glycine cleavage system T protein (aminomethyltransferase): amt (118813671).
3) Dihydrolipoylprotein => Lipoylprotein. Dihydrolipoylprotein + NAD+ <=> Lipoylprotein + NADH + H+ (R03815, EC 1.8.1.4). Catalysed by dihydrolipoyl dehydrogenase: dldh (118811721).
4) From the substrate of step 2: Glycine + Tetrahydrofolate => Ammonia + 5,10-Methylenetetrahydrofolate. Glycine + Tetrahydrofolate + NAD+ <=> 5,10-Methylenetetrahydrofolate + Ammonia + CO2 + NADH + H+ (R01221, EC 1.4.1.27). Catalysed by glycine cleavage system P protein (glycine dehydrogenase): gldc; dihydrolipoyl dehydrogenase: dldh; glycine cleavage system T protein (aminomethyltransferase): amt; glycine cleavage system H protein: gcsha (118817710), gcshb (118819382).

Betaine metabolism, animals, betaine => glycine (module M00974, complete in this genome):
1) Betaine => N,N-Dimethylglycine. Betaine + L-Homocysteine <=> N,N-Dimethylglycine + L-Methionine (R02821, EC 2.1.1.5). Catalysed by betaine-homocysteine S-methyltransferase: bhmt (118820406).
2) N,N-Dimethylglycine => Sarcosine. N,N-Dimethylglycine + Tetrahydrofolate + Electron-transferring flavoprotein <=> Sarcosine + 5,10-Methylenetetrahydrofolate + Reduced electron-transferring flavoprotein (R01565, EC 1.5.8.4). Catalysed by dimethylglycine dehydrogenase: dmgdh (118819648).
3) Sarcosine => Glycine. Sarcosine + Tetrahydrofolate + Electron-transferring flavoprotein <=> Glycine + 5,10-Methylenetetrahydrofolate + Reduced electron-transferring flavoprotein (R00611, EC 1.5.8.3). Catalysed by sarcosine dehydrogenase: sardh (118824921).

Cysteine biosynthesis, homocysteine + serine => cysteine (module M00338, complete in this genome):
1) L-Serine + L-Homocysteine => L-Cystathionine. L-Serine + L-Homocysteine <=> L-Cystathionine + H2O (R01290, EC 4.2.1.22). Catalysed by cystathionine beta-synthase: cbsa (118797906), 118801748, cbsb (118808299).
2) L-Cystathionine <=> L-Cysteine. L-Cystathionine + H2O <=> L-Cysteine + Ammonia + 2-Oxobutanoate (R01001, EC 4.4.1.1). Catalysed by cystathionine gamma-lyase: cth (118808211).

Creatine pathway (module M00047, complete in this genome):
1) L-Arginine => Guanidinoacetate. L-Arginine + Glycine <=> L-Ornithine + Guanidinoacetate (R00565, EC 2.1.4.1). Catalysed by glycine amidinotransferase: gatm (118803992).
2) Guanidinoacetate => Creatine. S-Adenosyl-L-methionine + Guanidinoacetate <=> S-Adenosyl-L-homocysteine + Creatine (R01883, EC 2.1.1.2). Catalysed by guanidinoacetate N-methyltransferase: gamt (118818792).
3) Creatine => Phosphocreatine. ATP + Creatine <=> ADP + Phosphocreatine (R01881, EC 2.7.3.2). Catalysed by creatine kinase: ckmt1 (118806805), ckba (118810363), ckbb (118815535), ckmt2a (118824558), ckmt2b (118827114); creatine kinase M-type: ckmb (118801144), ckma (118814494), zgc:172076 (118818646).
4) Phosphocreatine => Creatinine. Phosphocreatine <=> Creatinine + Orthophosphate (R07420). Non-enzymatic.

Betaine degradation, bacteria, betaine => pyruvate (module M00975, partly present):
1) Betaine => N,N-Dimethylglycine. Reaction R13016. No gene is listed for this step.
2) N,N-Dimethylglycine => Sarcosine. Reaction R01565 (dmgdh), as in step 2 of module M00974.
3) Sarcosine => Glycine. Sarcosine + H2O + Oxygen <=> Glycine + Formaldehyde + Hydrogen peroxide (R00610, EC 1.5.3.1). Catalysed by sarcosine oxidase / L-pipecolate oxidase: pipox (118801289).
4) Glycine <=> L-Serine. 5,10-Methylenetetrahydrofolate + Glycine + H2O <=> Tetrahydrofolate + L-Serine (R00945, EC 2.1.2.1). Catalysed by glycine hydroxymethyltransferase: shmt1 (118805704), shmt2 (118808470).
5) L-Serine => Pyruvate. L-Serine <=> Pyruvate + Ammonia (R00220, EC 4.3.1.17, 4.3.1.19). Catalysed by threonine dehydratase: 118810651; L-serine/L-threonine ammonia-lyase: sdsl (118824011), 118827027.

Further reactions:
L-Threonine <=> Glycine. L-Threonine <=> Glycine + Acetaldehyde (R00751, EC 4.1.2.48). Catalysed by threonine aldolase: tha1 (118809372).
Glycine => Glyoxylate. Glycine + H2O + Oxygen <=> Glyoxylate + Ammonia + Hydrogen peroxide (R00366, EC 1.4.3.3). Catalysed by D-amino-acid oxidase: 118826894.
Glycine <=> Sarcosine. S-Adenosyl-L-methionine + Glycine <=> S-Adenosyl-L-homocysteine + Sarcosine (R00367, EC 2.1.1.20). Catalysed by glycine N-methyltransferase: gnmt (118823180).
Glycine <=> L-2-Amino-3-oxobutanoic acid. Acetyl-CoA + Glycine <=> CoA + L-2-Amino-3-oxobutanoic acid (R00371, EC 2.3.1.29). Catalysed by glycine C-acetyltransferase: gcat (118821373).
Aminoacetone => Methylglyoxal. Aminoacetone + H2O + Oxygen <=> Methylglyoxal + Ammonia + Hydrogen peroxide (R02529, EC 1.4.3.21, 1.4.3.4). Catalysed by monoamine oxidase: maoa (118817391), si:ch211-127i16.2 (118824443); primary-amine oxidase: aoc2 (118820931).
Glycine <=> Glyoxylate. Glycine + 2-Oxoglutarate <=> Glyoxylate + L-Glutamate (R00372, EC 2.6.1.44). Catalysed by alanine-glyoxylate transaminase / (R)-3-amino-2-methylpropionate-pyruvate transaminase: agxt2 (118820452); alanine-glyoxylate transaminase / serine-glyoxylate transaminase / serine-pyruvate transaminase: agxta (118808050), agxtb (118804733).
Glycine => 5-Aminolevulinate. Succinyl-CoA + Glycine <=> 5-Aminolevulinate + CoA + CO2 (R00830, EC 2.3.1.37). Catalysed by 5-aminolevulinate synthase: alas1 (118800392), alas2 (118813747).
Glycine <=> L-Allothreonine. L-Allothreonine <=> Glycine + Acetaldehyde (R06171, EC 4.1.2.48). Catalysed by threonine aldolase: tha1.
L-Threonine => 2-Oxobutanoate. L-Threonine <=> 2-Oxobutanoate + Ammonia (R00996, EC 4.3.1.19). Catalysed by threonine dehydratase: 118810651; L-serine/L-threonine ammonia-lyase: sdsl, 118827027.
L-Threonine => L-2-Amino-3-oxobutanoic acid. L-Threonine + NAD+ <=> L-2-Amino-3-oxobutanoic acid + NADH + H+ (R01465, EC 1.1.1.103). Catalysed by threonine 3-dehydrogenase: 118823601, tdh2 (118823950), tdh (118815506).
L-Serine <=> Hydroxypyruvate. L-Serine + Pyruvate <=> Hydroxypyruvate + L-Alanine (R00585, EC 2.6.1.51). Catalysed by alanine-glyoxylate transaminase / serine-glyoxylate transaminase / serine-pyruvate transaminase: agxta, agxtb.
L-Serine <=> Glycine. L-Serine + Glyoxylate <=> Hydroxypyruvate + Glycine (R00588, EC 2.6.1.45). Catalysed by alanine-glyoxylate transaminase / serine-glyoxylate transaminase / serine-pyruvate transaminase: agxta, agxtb.
D-Serine <=> Pyruvate. D-Serine <=> Pyruvate + Ammonia (R00221, EC 4.3.1.18). Catalysed by D-serine ammonia-lyase: zgc:162816 (118818925).
L-Serine => L-Cysteine. L-Serine + Hydrogen sulfide <=> L-Cysteine + H2O (R00891, EC 4.2.1.22). Catalysed by cystathionine beta-synthase: cbsa, 118801748, cbsb.
D-Glycerate <=> Hydroxypyruvate. D-Glycerate + NAD+ <=> Hydroxypyruvate + NADH + H+ (R01388, EC 1.1.1.81). Catalysed by glyoxylate/hydroxypyruvate reductase: grhprb (118816499), grhpra (118807281).
D-Glycerate <=> Hydroxypyruvate. D-Glycerate + NADP+ <=> Hydroxypyruvate + NADPH + H+ (R01392, EC 1.1.1.79, 1.1.1.81). Catalysed by glyoxylate/hydroxypyruvate reductase: grhprb, grhpra.
D-Glycerate => 2-Phospho-D-glycerate. D-Glycerate + ATP <=> 2-Phospho-D-glycerate + ADP (R08572, EC 2.7.1.165). Catalysed by glycerate 2-kinase: glyctk (118808572).
2-Phospho-D-glycerate <=> 3-Phospho-D-glycerate (R01518, EC 5.4.2.11). Catalysed by 2,3-bisphosphoglycerate-dependent phosphoglycerate mutase: pgam1b (118798077), pgam1a (118810407), pgam2 (118820383); bisphosphoglycerate/phosphoglycerate mutase: bpgm (118806774).

Compounds on the reference map, across all species:
CO2; Ammonia; Pyruvate; Glycine; Glyoxylate; L-Aspartate; L-Serine; L-Tryptophan; L-Cysteine; Tetrahydrofolate; 2-Oxobutanoate; Choline; 5,10-Methylenetetrahydrofolate; Hydroxypyruvate; L-Threonine; 3-Phospho-D-glycerate; Sarcosine; D-Glycerate; L-Homoserine; Creatine; 5-Aminolevulinate; L-Aspartate 4-semialdehyde; Methylglyoxal; Betaine aldehyde; Guanidinoacetate; 2-Phospho-D-glycerate; Betaine; D-Serine; 1,3-Diaminopropane; O-Phospho-L-serine; N,N-Dimethylglycine; O-Phospho-L-homoserine; [Protein]-S8-aminomethyldihydrolipoyllysine; Aminoacetone; Lipoylprotein; L-Cystathionine; Phosphatidylserine; Dihydrolipoylprotein; 4-Phospho-L-aspartate; (R)-1-Aminopropan-2-ol; 3-Phosphonooxypyruvate; L-2,4-Diaminobutanoate; L-2-Amino-3-oxobutanoic acid; L-Allothreonine; Ectoine; N(gamma)-Acetyldiaminobutyrate; 5-Hydroxyectoine; N(alpha)-Acetyl-L-2,4-diaminobutyrate

Modules complete in this genome:
Serine biosynthesis, glycerate-3P => serine (M00020)
Cysteine biosynthesis, homocysteine + serine => cysteine (M00338)
Creatine pathway (M00047)
Betaine biosynthesis, choline => betaine (M00555)
Glycine cleavage system (M00621)
Betaine metabolism, animals, betaine => glycine (M00974)

Related pathways:
Glycolysis / Gluconeogenesis; Citrate cycle (TCA cycle); Purine metabolism; Alanine, aspartate and glutamate metabolism; Cysteine and methionine metabolism; Valine, leucine and isoleucine biosynthesis; Arginine and proline metabolism; D-Amino acid metabolism; Glycerophospholipid metabolism; Sphingolipid metabolism; Pyruvate metabolism; Glyoxylate and dicarboxylate metabolism; Propanoate metabolism; Porphyrin metabolism; Sulfur metabolism
